Organism: Avicennia marina
Source: MapMan bin assignment (PLAZA 5.0)

Genes assigned to this bin (2):
- MSTRG.22251
- MSTRG.3446

MapMan bin: Chromatin organisation > post-translational histone modification > histone acetylation > NuA4 histone acetyltransferase complex > TINTIN module > methylation reader component MRG
Identifier: 12.3.1.1.3.2
Parent bin: Chromatin organisation > post-translational histone modification > histone acetylation > NuA4 histone acetyltransferase complex > TINTIN module
